Pathway: Nicotinate and nicotinamide metabolism - Streptococcus porcinus
KEGG pathway spoc00760
Organism: Streptococcus porcinus (Prokaryotes > Bacteria > Bacilli > Streptococcus)
Genes are placed on KEGG's reference pathway by orthology. The organism may not use every step.
Class: Metabolism > Metabolism of cofactors and vitamins

[Reactions]
* Nicotinate D-ribonucleotide <=> Deamino-NAD+. ATP + Nicotinate D-ribonucleotide <=> Diphosphate + Deamino-NAD+ (R03005, EC 2.7.7.18). Catalysed by nicotinate-nucleotide adenylyltransferase: nadD (NCTC10925_01495).
* Deamino-NAD+ => NAD+. ATP + Deamino-NAD+ + Ammonia <=> AMP + Diphosphate + NAD+ (R00189, EC 6.3.1.5). Catalysed by NAD+ synthase: nadE (NCTC10925_01533).
* Succinate semialdehyde => Succinate. Succinate semialdehyde + NAD+ + H2O <=> Succinate + NADH + H+ (R00713, EC 1.2.1.16). Catalysed by succinate-semialdehyde dehydrogenase / glutarate-semialdehyde dehydrogenase: gabD1 (NCTC10925_00806).
* Succinate semialdehyde => Succinate. Succinate semialdehyde + NADP+ + H2O <=> Succinate + NADPH + H+ (R00714, EC 1.2.1.16, 1.2.1.79). Catalysed by succinate-semialdehyde dehydrogenase / glutarate-semialdehyde dehydrogenase: gabD1.
* Nicotinate D-ribonucleotide <=> Nicotinate. Nicotinate D-ribonucleotide + Diphosphate + ADP + Orthophosphate <=> Nicotinate + 5-Phospho-alpha-D-ribose 1-diphosphate + ATP + H2O + H+ (R01724, EC 6.3.4.21). Catalysed by nicotinate phosphoribosyltransferase: NCTC10925_01534.
* Nicotinate D-ribonucleoside <=> Nicotinate. Nicotinate D-ribonucleoside + Orthophosphate <=> Nicotinate + alpha-D-Ribose 1-phosphate + H+ (R02295, EC 2.4.2.1). Catalysed by purine-nucleoside phosphorylase: punA (NCTC10925_00815); purine-nucleoside phosphorylase: deoD2 (NCTC10925_00816).
* Deamino-NAD+ => Nicotinate D-ribonucleotide. Deamino-NAD+ + H2O <=> AMP + Nicotinate D-ribonucleotide (R03004, EC 3.6.1.22). Catalysed by NAD+ diphosphatase: nudC (NCTC10925_01899).
* NAD+ => Nicotinamide D-ribonucleotide. NAD+ + H2O <=> AMP + Nicotinamide D-ribonucleotide (R00103, EC 3.6.1.22). Catalysed by NAD+ diphosphatase: nudC.
* Nicotinamide D-ribonucleotide <=> NAD+. ATP + Nicotinamide D-ribonucleotide <=> Diphosphate + NAD+ (R00137, EC 2.7.7.18). Catalysed by nicotinate-nucleotide adenylyltransferase: nadD.
* NAD+ => NADP+. ATP + NAD+ <=> ADP + NADP+ (R00104, EC 2.7.1.23). Catalysed by NAD+ kinase: ppnK (NCTC10925_00997).
* Nicotinamide-beta-riboside <=> Nicotinamide. Nicotinamide-beta-riboside + Orthophosphate <=> Nicotinamide + alpha-D-Ribose 1-phosphate (R02294, EC 2.4.2.1). Catalysed by purine-nucleoside phosphorylase: punA; purine-nucleoside phosphorylase: deoD2.
